Organism: Candidatus Vesicomyidisocius calyptogenae. Proteins placed by automatic annotation (unreviewed entries).

Member: aconitate hydratase (EC 4.2.1.3); 2-methylisocitrate dehydratase (EC 4.2.1.99). Genes: acnB (COSY_0887, A5CVN2)
  citrate = D-threo-isocitrate [RHEA:10336]
  (2S,3R)-3-hydroxybutane-1,2,3-tricarboxylate = 2-methyl-cis-aconitate + H2O [RHEA:17941]

Pathway: propanoate degradation (organic acid metabolism) in Candidatus Vesicomyidisocius calyptogenae.
